# Exopolysaccharide biosynthesis - Pseudoalteromonas xiamenensis
KEGG pathway pxi00543
Organism: Pseudoalteromonas xiamenensis (Prokaryotes > Bacteria > other Gammaproteobacteria > Pseudoalteromonas)
Genes are placed on KEGG's reference pathway by orthology. The organism may not use every step.
Class: Metabolism > Glycan biosynthesis and metabolism

## Genes
* J5O05_07235: glycosyltransferase [K16703; EC 2.4.-.-]
* wecA (J5O05_07310): UDP-N-acetylglucosamine--undecaprenyl-phosphate N-acetylglucosaminephosphotransferase [K02851; EC 2.7.8.33, 2.7.8.35]
* cysE (J5O05_06100): serine O-acetyltransferase [K00640; EC 2.3.1.30]
